Arabinogalactan biosynthesis - Mycobacterium - Leptolyngbya boryana
KEGG pathway lbo00572
Organism: Leptolyngbya boryana (Prokaryotes > Bacteria > Cyanobacteriota > Leptolyngbya)
Genes are placed on KEGG's reference pathway by orthology. The organism may not use every step.
Class: Metabolism > Glycan biosynthesis and metabolism

[Reactions]
  Decaprenol phosphate + UDP-N-acetyl-D-glucosamine => GlcNAc-pyrophosphoryldecaprenol. UDP-N-acetyl-D-glucosamine + Decaprenol phosphate <=> UMP + GlcNAc-pyrophosphoryldecaprenol (R12075, EC 2.7.8.35). Catalysed by UDP-GlcNAc:undecaprenyl-phosphate/decaprenyl-phosphate GlcNAc-1-phosphate transferase: LBWT_32200.
  Glycolipid 4 => Glycolipid 5. UDP-alpha-D-galactofuranose + Glycolipid 4 <=> UDP + Glycolipid 5 (R12080, EC 2.4.1.288). Catalysed by galactofuranosylgalactofuranosylrhamnosyl-N-acetylglucosaminyl-diphospho-decaprenol beta-1,5/1,6-galactofuranosyltransferase: LBWT_55820.
